fatty acid β-oxidation II (plant peroxisome)

Organism: Oryza sativa japonica
Source: OryzaCyc PMN 17 (computationally predicted pathway/genome database)

Identifier: PWY-5136
Pathway class: Fatty Acid Degradation
Part of: superpathway of glyoxylate cycle and fatty acid degradation
Linked pathways: a (2E)-2-enoyl-CoA -> fatty acid β-oxidation III (unsaturated, odd number); a 2,3,4-saturated (3S)-3-hydroxyacyl-CoA -> fatty acid β-oxidation IV (unsaturated, even number)
References: PMID 12366803, 11755682

Summary:
Supporting evidence for this pathway in Oryza sativa Japonica Group: This pathway is on the list of Ubiquitous Plant Pathways (UPP) that was generated for the COMET project, which includes pathways that are thought to be present in all or most land plants. All UPP pathways are automatically imported into databases regardless of Pathologic predictions. Summary from MetaCyc: The major site for fatty acid β-oxidation in animal cells is the mitochondrion, although partial β-oxidation has also been shown to occur in peroxisomes (see pathway fatty acid β-oxidation VI (mammalian peroxisome)) (reviewed in [PMID 20558530, 21683154]). In plant cells, on the other hand, the major sites are the peroxisome and glyoxysome (a specialized peroxisome found only in germinating seeds). The mitochondrion is also active, but is most likely responsible only for degradation of branched-chain fatty acids. Another major difference lies in the structure of the enzymes. In animal mitochondria, after initial metabolism of long chain acyl-CoAs by membrane-bound enzymes, medium and short chain acyl-CoAs are metabolized in the matrix by separate soluble enzymes. In contrast, plant and animal peroxisomes and plant glyoxysomes contain multifunctional proteins (MFPs) that catalyze multiple steps of the pathway. Plant MFPs appear to have S stereospecificity, whereas the fungal counterparts are R stereospecific (see fatty acid β-oxidation (peroxisome)). Mammals contain two distinct MFPs, one with S and the other with R stereospecificity (reviewed in [PMID 17434787, 17028011, 20558530, 20195903]). The main biochemical difference between the animal mitochondrial and bacterial β-oxidation pathway (see fatty acid β-oxidation I (generic)) and the plant and animal peroxisomal counterpart lies in the first step, which converts an acyl-CoA to a (2E)-2-enoyl-CoA. In bacteria or animal mitochondria, this reaction is catalyzed by acyl-CoA dehydrogenase. The electrons removed by the oxidation pass through the respiratory chain to oxygen, generating water as the final product. In plant and animal peroxisomes, this reaction is catalyzed by short-chain acyl-CoA oxidase. The electrons pass directly to oxygen and produce hydrogen peroxide, which is immediately cleaved by peroxisomal catalases. It is still debated whether fatty acids are activated to acyl-CoAs prior to or after their transport into peroxisomes. Two peroxisomal acyl-CoA synthetases have been recently identified and characterized from Arabidopsis thaliana [PMID 12366803]. Both enzymes are able to activate the full spectrum of fatty acids naturally found in the seed, and both genes are strongly induced during seed germination. These observations suggest that the two peroxisomal enzymes are involved in the fatty acid β-oxidation pathway. Reviewed in [PMID 11755682].

Reaction steps:
1. a 2,3,4-saturated fatty acid + coenzyme A + ATP => a 2,3,4-saturated fatty acyl CoA + pyrophosphate + AMP (EC 6.2.1; ACYLCOASYN-RXN)
   no enzyme is linked to this step in the database
2. a 2,3,4-saturated fatty acyl CoA + dioxygen => a (2E)-2-enoyl-CoA + hydrogen peroxide (EC 1.3.3.6; RXN-11026)
   enzyme: acyl-CoA oxidase, encoded by Os06g0347100, Os06g0103500, Os05g0163700, Os01g0159400, Os11g0605500, Os06g0354500, Os06g0346300
3. a (2E)-2-enoyl-CoA + H2O <=> a 2,3,4-saturated (3S)-3-hydroxyacyl-CoA (EC 4.2.1.17; ENOYL-COA-HYDRAT-RXN)
   enzyme: enoyl-CoA hydratase, encoded by Os05g0155000, Os05g0362100, Os02g0274100, Os01g0348600
4. a 2,3,4-saturated (3S)-3-hydroxyacyl-CoA + NAD+ <=> a 2,3,4-saturated 3-oxoacyl-CoA + NADH + H+ (EC 1.1.1.35; OHACYL-COA-DEHYDROG-RXN)
   enzyme: 3-hydroxyacyl-CoA dehydrogenase, encoded by Os05g0155000, Os06g0300200, Os05g0362100, Os02g0274100, Os01g0348600, Os01g0796400
5. a 2,3,4-saturated 3-oxoacyl-CoA + coenzyme A => a 2,3,4-saturated fatty acyl CoA + acetyl-CoA (EC 2.3.1.16; KETOACYLCOATHIOL-RXN)
   no enzyme is linked to this step in the database

Genes (13): Os06g0347100, Os06g0103500, Os05g0163700, Os01g0159400, Os11g0605500, Os06g0354500, Os06g0346300, Os05g0155000, Os05g0362100, Os02g0274100, Os01g0348600, Os06g0300200, Os01g0796400
